AGORA2 Lactobacillus saerimneri 30a: Vitamin B2 metabolism
Organism: Lactobacillus saerimneri 30a
5 reactions and 6 genes.
Reactions are grouped by the subsystem they have in other AGORA2 strains.

- 4 Fe2+ + 4 proton + O2 => 4 Fe3+ + 2 Water in the cytoplasm. Ferroxidase (EC 1.16.3.1), encoded by D271_RS00160. MetaNetX MNXR2250.
- ATP + GTP => AMP + Guanosine 3-diphosphate 5-triphosphate + proton in the cytoplasm. GTP diphosphokinase (EC 2.7.6.5), encoded by D271_RS05665 or D271_RS04700 or D271_RS02015. MetaNetX MNXR69192.
- ATP + Riboflavin => ADP + FMN + proton in the cytoplasm. Riboflavin Kinase (EC 2.7.1.26), encoded by D271_RS07085 and D271_RS07085. KEGG R00549; MetaNetX MNXR103429.
- ATP + FMN + proton => Flavin adenine dinucleotide oxidized + Diphosphate in the cytoplasm. FMN Adenylyltransferase (EC 2.7.7.2), encoded by D271_RS07085 and D271_RS07085. Rhea 17240; KEGG R00161; MetaNetX MNXR95501.
- FMN + proton + Nicotinamide adenine dinucleotide - reduced => Reduced FMN + Nicotinamide adenine dinucleotide in the cytoplasm. FMN reductase (EC 1.5.1.29), encoded by D271_RS03665. MetaNetX MNXR69003.

Genes: D271_RS00160, D271_RS07085, D271_RS03665, D271_RS05665, D271_RS04700, D271_RS02015